Organism: Zea mays
Source: MapMan bin assignment (MapMan store resource 537)

Genes assigned to this bin (1):
- LOC100281847 (uncharacterized LOC100281847)

MapMan bin: Lipid metabolism > sphingolipid metabolism > sphingolipid phosphorylation > long-chain base phosphate metabolism > sphingosine-1-phosphate lyase (DPL1)
Identifier: 5.4.5.3.4
Parent bin: Lipid metabolism > sphingolipid metabolism > sphingolipid phosphorylation > long-chain base phosphate metabolism
